# External stimuli response > carbon dioxide

Organism: Durio zibethinus
Source: MapMan bin assignment (PLAZA 5.0)

External stimuli response > carbon dioxide > sensing and signalling (9):
- Duzib192G1011
- Duzib235G1532
- Duzib052G0082
- Duzib084G0559
- Duzib132G0507
- Duzib160G0922
- Duzib147G0605
- Duzib264G1007
- Duzib205G1508

Identifier: 26.2
Parent bin: External stimuli response
Child terms with annotated genes: External stimuli response > carbon dioxide > sensing and signalling (9)
